A KEGG organism pathway
Organism: Acetobacter senegalensis (Prokaryotes > Bacteria > Alphaproteobacteria > Acetobacter)
Derived from the reference map by orthology, which does not show that the pathway is active here.

## Reaction sequence 1 (genes listed for only part of it)
1) Chorismate <=> 4-Hydroxybenzoate. Reaction R01302. No gene is listed for this step.
2) 4-Hydroxybenzoate + all-trans-Polyprenyl diphosphate => 4-Hydroxy-3-polyprenylbenzoate. all-trans-Polyprenyl diphosphate + 4-Hydroxybenzoate <=> 4-Hydroxy-3-polyprenylbenzoate + Diphosphate (R05000, EC 2.5.1.39). Catalysed by 4-hydroxybenzoate polyprenyltransferase: ubiA (ASN_2998).
3) 4-Hydroxy-3-polyprenylbenzoate => 2-Polyprenylphenol. Reaction R04985. No gene is listed for this step.
4) 2-Polyprenylphenol => 2-Polyprenyl-6-hydroxyphenol. Reaction R08768. No gene is listed for this step.
5) 2-Polyprenyl-6-hydroxyphenol => 2-Polyprenyl-6-methoxyphenol. 2-Polyprenyl-6-hydroxyphenol + S-Adenosyl-L-methionine <=> 2-Polyprenyl-6-methoxyphenol + S-Adenosyl-L-homocysteine (R08769, EC 2.1.1.222). Catalysed by 2-polyprenyl-6-hydroxyphenyl methylase / 3-demethylubiquinone-9 3-methyltransferase: ubiG (ASN_3733).
6) 2-Polyprenyl-6-methoxyphenol => 2-Methoxy-6-all-trans-polyprenyl-1,4-benzoquinol. 2-Polyprenyl-6-methoxyphenol + Oxygen <=> 2-Methoxy-6-all-trans-polyprenyl-1,4-benzoquinol + H2O (R12658, EC 1.14.13.-). Catalysed by 2-octaprenyl-6-methoxyphenol hydroxylase: ubiH (ASN_465).
7) 2-Methoxy-6-all-trans-polyprenyl-1,4-benzoquinol => 5-Methoxy-2-methyl-3-(all-trans-polyprenyl)benzene-1,4-diol. S-Adenosyl-L-methionine + 2-Methoxy-6-all-trans-polyprenyl-1,4-benzoquinol <=> S-Adenosyl-L-homocysteine + 5-Methoxy-2-methyl-3-(all-trans-polyprenyl)benzene-1,4-diol (R09737, EC 2.1.1.201). Catalysed by demethylmenaquinone methyltransferase / 2-methoxy-6-polyprenyl-1,4-benzoquinol methylase: ubiE (ASN_3613).
8) 5-Methoxy-2-methyl-3-(all-trans-polyprenyl)benzene-1,4-diol => 3-Demethylubiquinol. Reaction R12067. No gene is listed for this step.
9) 3-Demethylubiquinol => Ubiquinol. S-Adenosyl-L-methionine + 3-Demethylubiquinol <=> S-Adenosyl-L-homocysteine + Ubiquinol (R12657, EC 2.1.1.64). Catalysed by 2-polyprenyl-6-hydroxyphenyl methylase / 3-demethylubiquinone-9 3-methyltransferase: ubiG.

## Further reactions
- Demethylmenaquinol => Menaquinol. Demethylmenaquinol + S-Adenosyl-L-methionine <=> Menaquinol + S-Adenosyl-L-homocysteine (R09736, EC 2.1.1.163). Catalysed by demethylmenaquinone methyltransferase / 2-methoxy-6-polyprenyl-1,4-benzoquinol methylase: ubiE.
- Phylloquinone => Phylloquinol. Phylloquinone + NADH + H+ <=> Phylloquinol + NAD+ (R03816, EC 1.6.5.2). Catalysed by NAD(P)H dehydrogenase (quinone): ASN_518; NAD(P)H dehydrogenase (quinone): ASN_2564.
- Menaquinone => Menaquinol. Menaquinone + H+ + NADH <=> Menaquinol + NAD+ (R02964, EC 1.6.5.2). Catalysed by NAD(P)H dehydrogenase (quinone): ASN_518; NAD(P)H dehydrogenase (quinone): ASN_2564.
- 2-Polyprenyl-6-methoxyphenol + Oxygen <=> 2-Polyprenyl-6-methoxy-1,4-benzoquinone + H2O (R08773, EC 1.14.13.-). Catalysed by 2-octaprenyl-6-methoxyphenol hydroxylase: ubiH.
- 2-Polyprenyl-6-methoxy-1,4-benzoquinone + S-Adenosyl-L-methionine <=> 2-Polyprenyl-3-methyl-6-methoxy-1,4-benzoquinone + S-Adenosyl-L-homocysteine (R08774). Catalysed by demethylmenaquinone methyltransferase / 2-methoxy-6-polyprenyl-1,4-benzoquinol methylase: ubiE.

Name of this pathway: Ubiquinone and other terpenoid-quinone biosynthesis - Acetobacter senegalensis
KEGG pathway asz00130
Class: Metabolism > Metabolism of cofactors and vitamins

Ubiquinone (UQ), also called coenzyme Q, and plastoquinone (PQ) are electron carriers in oxidative phosphorylation and photosynthesis, respectively. The quinoid nucleus of ubiquinone is derived from the shikimate pathway; 4-hydroxybenzoate is directly formed from chorismate in bacteria, while it can be formed from either chorismate or tyrosine in yeast. The following biosynthesis of terpenoid moiety involves reactions of prenylation, decarboxylation, and three hydroxylations alternating with three methylations. The order of these reactions are somewhat different between bacteria and yeast. Phylloquinone (vitamin K1), menaquinone (vitamin K2), and tocopherol (vitamin E) are fat-soluble vitamins. Phylloquinone is a compound present in all photosynthetic plants serving as a cofactor for photosystem I-mediated electron transport. Menaquinone is an obligatory component of the electron-transfer pathway in bacteria.
